Malonyl-CoA biosynthesis in Amycolatopsis balhimycina DSM 5908

Class: Lipid metabolism. Proteins placed by automatic annotation (unreviewed entries).

Sub-pathway: malonyl-CoA from acetyl-CoA
Step 1 of 1: acetyl-CoA carboxytransferase (EC 2.1.3.15). Genes: DMA12_03030 (A0A428X4H2)
  N(6)-carboxybiotinyl-L-lysyl-[protein] + acetyl-CoA = N(6)-biotinyl-L-lysyl-[protein] + malonyl-CoA [RHEA:54728]
